Organism: Paraburkholderia sprentiae WSM5005. Proteins placed by automatic annotation (unreviewed entries).

Sub-pathway: 3-deoxy-D-manno-octulosonate from D-ribulose 5-phosphate
Step 2 of 3: 3-deoxy-8-phosphooctulonate synthase (EC 2.5.1.55). Genes: kdsA (BJG93_03030, A0A1I9YDU6)
  D-arabinose 5-phosphate + phosphoenolpyruvate + H2O = 3-deoxy-alpha-D-manno-2-octulosonate-8-phosphate + phosphate [RHEA:14053]

Pathway: 3-deoxy-D-manno-octulosonate biosynthesis (carbohydrate biosynthesis) in Paraburkholderia sprentiae WSM5005.
